Organism: Erigeron canadensis
Source: MapMan bin assignment (PLAZA 5.0)

Component psRPL1 (1):
ECA238G3317

Component psRPL12 (1):
ECA240G2852

Component psRPL13 (1):
ECA240G3886

Component psRPL14 (1):
ECA074G0005

Component psRPL15 (1):
ECA246G4195

Component psRPL17 (1):
ECA247G2299

Component psRPL18 (1):
ECA234G1716

Component psRPL19 (1):
ECA233G4023

Component psRPL21 (1):
ECA247G2743

Component psRPL24 (1):
ECA240G4288

Component psRPL27 (1):
ECA238G0681

Component psRPL28 (1):
ECA234G3973

Component psRPL29 (1):
ECA232G4208

Component psRPL31 (1):
ECA232G2653

Component psRPL34 (1):
ECA236G0551

Component psRPL3 (1):
ECA234G0777

Component psRPL35 (1):
ECA234G3762

Component psPSRP5 (1):
ECA236G1981

Component psPSRP6 (1):
ECA246G4410

Component psRPL4 (1):
ECA248G3182

Component psRPL5 (1):
ECA236G4677

Component psRPL6 (1):
ECA234G2016

Component psRPL9 (1):
ECA233G2302

Component psRPL10 or mtRPL10 (1):
ECA232G1287

Component psRPL11 (1):
ECA238G2753

MapMan bin: Protein biosynthesis > organelle machinery > plastidial ribosome > large ribosomal subunit proteome
Identifier: 17.7.2.1
Parent bin: Protein biosynthesis > organelle machinery > plastidial ribosome
Child terms with annotated genes: Protein biosynthesis > organelle machinery > plastidial ribosome > large ribosomal subunit proteome > component psRPL1 (1); Protein biosynthesis > organelle machinery > plastidial ribosome > large ribosomal subunit proteome > component psRPL12 (1); Protein biosynthesis > organelle machinery > plastidial ribosome > large ribosomal subunit proteome > component psRPL13 (1); Protein biosynthesis > organelle machinery > plastidial ribosome > large ribosomal subunit proteome > component psRPL14 (1); Protein biosynthesis > organelle machinery > plastidial ribosome > large ribosomal subunit proteome > component psRPL15 (1); Protein biosynthesis > organelle machinery > plastidial ribosome > large ribosomal subunit proteome > component psRPL17 (1); Protein biosynthesis > organelle machinery > plastidial ribosome > large ribosomal subunit proteome > component psRPL18 (1); Protein biosynthesis > organelle machinery > plastidial ribosome > large ribosomal subunit proteome > component psRPL19 (1); Protein biosynthesis > organelle machinery > plastidial ribosome > large ribosomal subunit proteome > component psRPL21 (1); Protein biosynthesis > organelle machinery > plastidial ribosome > large ribosomal subunit proteome > component psRPL24 (1); Protein biosynthesis > organelle machinery > plastidial ribosome > large ribosomal subunit proteome > component psRPL27 (1); Protein biosynthesis > organelle machinery > plastidial ribosome > large ribosomal subunit proteome > component psRPL28 (1); Protein biosynthesis > organelle machinery > plastidial ribosome > large ribosomal subunit proteome > component psRPL29 (1); Protein biosynthesis > organelle machinery > plastidial ribosome > large ribosomal subunit proteome > component psRPL31 (1); Protein biosynthesis > organelle machinery > plastidial ribosome > large ribosomal subunit proteome > component psRPL34 (1); Protein biosynthesis > organelle machinery > plastidial ribosome > large ribosomal subunit proteome > component psRPL3 (1); Protein biosynthesis > organelle machinery > plastidial ribosome > large ribosomal subunit proteome > component psRPL35 (1); Protein biosynthesis > organelle machinery > plastidial ribosome > large ribosomal subunit proteome > component psPSRP5 (1); Protein biosynthesis > organelle machinery > plastidial ribosome > large ribosomal subunit proteome > component psPSRP6 (1); Protein biosynthesis > organelle machinery > plastidial ribosome > large ribosomal subunit proteome > component psRPL4 (1); Protein biosynthesis > organelle machinery > plastidial ribosome > large ribosomal subunit proteome > component psRPL5 (1); Protein biosynthesis > organelle machinery > plastidial ribosome > large ribosomal subunit proteome > component psRPL6 (1); Protein biosynthesis > organelle machinery > plastidial ribosome > large ribosomal subunit proteome > component psRPL9 (1); Protein biosynthesis > organelle machinery > plastidial ribosome > large ribosomal subunit proteome > component psRPL10 or mtRPL10 (1); Protein biosynthesis > organelle machinery > plastidial ribosome > large ribosomal subunit proteome > component psRPL11 (1)
